Pentose phosphate pathway in Pseudochrobactrum algeriensis

Genome GCF_018436245.1 (Alphaproteobacteria); 7 of 8 orthologous groups present.

- Zwf, Glucose-6-phosphate dehydrogenase (COG0364; EC 1.1.1.49): KHQ09_RS05205 (WP_213596810.1, 491 aa)
  D-glucose 6-phosphate + NADP(+) = 6-phospho-D-glucono-1,5-lactone + NADPH + H(+)
- Pgl, 6-phosphogluconolactonase (COG0363; EC 3.1.1.31): KHQ09_RS04530 (WP_213596613.1, 249 aa), KHQ09_RS05200 (WP_075654390.1, 241 aa)
  6-phospho-D-glucono-1,5-lactone + H2O = 6-phospho-D-gluconate + H(+)
- Gnd, 6-phosphogluconate dehydrogenase (COG0362; EC 1.1.1.44): KHQ09_RS13365 (WP_213598707.1, 472 aa)
  6-phospho-D-gluconate + NADP(+) = D-ribulose 5-phosphate + CO2 + NADPH
- Rpe, Ribulose-5-phosphate 3-epimerase (COG0036; EC 5.1.3.1): KHQ09_RS10965 (WP_213598256.1, 225 aa)
  D-ribulose 5-phosphate = D-xylulose 5-phosphate
- RpiA, Ribose 5-phosphate isomerase A (COG0120; EC 5.3.1.6): KHQ09_RS08145 (WP_022710380.1, 232 aa)
  aldehydo-D-ribose 5-phosphate = D-ribulose 5-phosphate
- TktA, Transketolase (COG0021; EC 2.2.1.1): KHQ09_RS15255 (WP_075657294.1, 661 aa)
  D-sedoheptulose 7-phosphate + D-glyceraldehyde 3-phosphate = aldehydo-D-ribose 5-phosphate + D-xylulose 5-phosphate
- TalB, Transaldolase (COG0176; EC 2.2.1.2): KHQ09_RS15620 (WP_121994152.1, 217 aa)
  D-sedoheptulose 7-phosphate + D-glyceraldehyde 3-phosphate = D-erythrose 4-phosphate + beta-D-fructose 6-phosphate
Not found in this genome: RpiB (COG0698)
